Pathway: Sulfur relay system - Xenopus laevis (African clawed frog)
KEGG pathway xla04122
Organism: Xenopus laevis (African clawed frog) (Eukaryotes > Animals > Amphibians > Anura)
The steps and any description are KEGG's general ones. This genome's genes are matched to them by orthology.
Class: Genetic Information Processing > Folding, sorting and degradation

Ubiquitin and ubiquitin-like proteins (Ubls) are signalling messengers that control many cellular functions, such as cell proliferation, apoptosis, and DNA repair. It is suggested that Ub-protein modification evolved from prokaryotic sulfurtransfer systems. Molybdenum cofactor (Moco) and thiamin are sulfur-containing cofactors whose biosynthesis includes a key sulfur transfer step that uses unique sulfur carrier proteins, MoaD and ThiS. Ubiquitin, MoaD, and ThiS are all structurally related proteins whose C-termini are activated through adenylation by homologous E1-like enzymes. s2T biosynthesis may share similar chemistry with Moco and thiamin synthesis. In Saccharomyces cerevisiae, Urm1 and Uba4 function as part of a ubl protein conjugation system, though they have sequence homology to bacterial sulfur-transfer enzymes and the ability to function in sulfur transfer.

Interactions and regulation (reference wiring, genes placed by orthology):
nfs1.L activates mpst.S group (mpst.S, tst.L, mpst.L, tst.S, LOC100492858.L).
mpst.S group activates mocs3.L.
ctu1.L activates ctu2.L.
nfs1.L activates mocs3.L.
urm1.S activates mocs3.L.
mocs2.L binds mocs3.L and 108718391 [MOCS2A].

Genes:
mpst.S (100036776): mercaptopyruvate sulfurtransferase S homeolog [K01011; EC 2.8.1.1, 2.8.1.2]
tst.L (108714561): thiosulfate sulfurtransferase [K01011; EC 2.8.1.1, 2.8.1.2]
LOC100492858.L (108719568): thiosulfate sulfurtransferase [K01011; EC 2.8.1.1, 2.8.1.2]
mpst.L (446361): thiosulfate sulfurtransferase [K01011; EC 2.8.1.1, 2.8.1.2]
tst.S (495276): thiosulfate sulfurtransferase S homeolog [K01011; EC 2.8.1.1, 2.8.1.2]
mocs2.L (108718390): molybdopterin synthase catalytic subunit isoform X1 [K03635; EC 2.8.1.12]
nfs1.L (108701071): cysteine desulfurase, mitochondrial [K04487; EC 2.8.1.7]
mocs3.L (734369): adenylyltransferase and sulfurtransferase MOCS3 [K11996; EC 2.7.7.80, 2.8.1.11]
urm1.S (108699941): ubiquitin-related modifier 1 isoform X1 [K12161]
ctu1.L (779274): cytoplasmic tRNA 2-thiolation protein 1 [K14168; EC 2.7.7.-]
ctu2.L (100381163): cytoplasmic tRNA 2-thiolation protein 2-A [K14169]
108718391: molybdopterin synthase sulfur carrier subunit [K21232]
